Organism: Carica papaya
Source: PlantRegMap
Method: promoter motif matches that lie in conserved elements or pass the FunTFBS conservation filter

Targets with a functional binding site (FunTFBS) (5):
evm.TU.supercontig_195.6, evm.TU.supercontig_194.13, evm.TU.supercontig_39.81, evm.TU.supercontig_195.7, evm.TU.supercontig_18.7

Targets with a motif in a conserved element (42):
evm.TU.contig_29844, evm.TU.contig_30383, evm.TU.supercontig_1052.1, evm.TU.supercontig_11.166, evm.TU.supercontig_111.22, evm.TU.supercontig_116.19, evm.TU.supercontig_119.14, evm.TU.supercontig_132.11, evm.TU.supercontig_14.84, evm.TU.supercontig_15.21, evm.TU.supercontig_17.16, evm.TU.supercontig_17.188, evm.TU.supercontig_17.236, evm.TU.supercontig_17.237, evm.TU.supercontig_182.1, evm.TU.supercontig_25.196, evm.TU.supercontig_26.257, evm.TU.supercontig_3.259, evm.TU.supercontig_3.269, evm.TU.supercontig_36.164, evm.TU.supercontig_37.173, evm.TU.supercontig_42.113, evm.TU.supercontig_42.40, evm.TU.supercontig_5.349, evm.TU.supercontig_53.164,
evm.TU.supercontig_55.138, evm.TU.supercontig_58.116, evm.TU.supercontig_6.34, evm.TU.supercontig_6.404, evm.TU.supercontig_62.33, evm.TU.supercontig_62.94, evm.TU.supercontig_64.158, evm.TU.supercontig_7.36, evm.TU.supercontig_77.44, evm.TU.supercontig_8.290, evm.TU.supercontig_80.82, evm.TU.supercontig_81.131, evm.TU.supercontig_83.99, evm.TU.supercontig_89.37, evm.TU.supercontig_99.14, evm.TU.supercontig_99.63, gevm.TU.contig_28241.2

Regulon: evm.TU.supercontig_118.26 targets
